Biotin biosynthesis in Knoellia sinensis KCTC 19936

Class: Cofactor biosynthesis. Proteins placed by automatic annotation (unreviewed entries).

Sub-pathway: 7,8-diaminononanoate from 8-amino-7-oxononanoate (SAM route)
Step 1 of 1: adenosylmethionine--8-amino-7-oxononanoate transaminase (EC 2.6.1.62). Genes: bioA (N802_06155, A0A0A0J110)
  (8S)-8-amino-7-oxononanoate + S-adenosyl-L-methionine = S-adenosyl-4-methylsulfanyl-2-oxobutanoate + (7R,8S)-7,8-diammoniononanoate [RHEA:16861]

Sub-pathway: biotin from 7,8-diaminononanoate
Step 1 of 2: dethiobiotin synthase (EC 6.3.3.3). Genes: bioD (N802_06140, A0A0A0J008)
  (7R,8S)-7,8-diammoniononanoate + CO2 + ATP = (4R,5S)-dethiobiotin + ADP + phosphate + 3 H(+) [RHEA:15805]
Step 2 of 2: biotin synthase (EC 2.8.1.6). Genes: bioB (N802_06160, A0A0A0J264)
  (4R,5S)-dethiobiotin + (sulfur carrier)-SH + 2 reduced [2Fe-2S]-[ferredoxin] + 2 S-adenosyl-L-methionine = (sulfur carrier)-H + biotin + 2 5'-deoxyadenosine + 2 L-methionine + 2 oxidized [2Fe-2S]-[ferredoxin] [RHEA:22060]
